Pathway: Chlorocyclohexane and chlorobenzene degradation - Vibrio harveyi
KEGG pathway vhr00361
Organism: Vibrio harveyi (Prokaryotes > Bacteria > other Gammaproteobacteria > Vibrio)
Projected from a reference pathway through KEGG orthologs, so not all of it need apply to this organism.
Class: Metabolism > Xenobiotics biodegradation and metabolism

Reactions:
2,5-Dichloro-carboxymethylenebut-2-en-4-olide => 2,5-Dichloro-4-oxohex-2-enedioate. 2,5-Dichloro-carboxymethylenebut-2-en-4-olide + H2O <=> 2,5-Dichloro-4-oxohex-2-enedioate (R06835, EC 3.1.1.45). Catalysed by carboxymethylenebutenolidase: AL538_25210.
cis-2-Chloro-4-carboxymethylenebut-2-en-1,4-olide => 2-Chloromaleylacetate. cis-2-Chloro-4-carboxymethylenebut-2-en-1,4-olide + H2O <=> 2-Chloromaleylacetate (R05511, EC 3.1.1.45). Catalysed by carboxymethylenebutenolidase: AL538_25210.
trans-4-Carboxymethylenebut-2-en-4-olide => 2-Maleylacetate. trans-4-Carboxymethylenebut-2-en-4-olide + H2O <=> 2-Maleylacetate (R06838, EC 3.1.1.45). Catalysed by carboxymethylenebutenolidase: AL538_25210.
cis-4-Carboxymethylenebut-2-en-4-olide => 2-Maleylacetate. cis-4-Carboxymethylenebut-2-en-4-olide + H2O <=> 2-Maleylacetate (R03893, EC 3.1.1.45). Catalysed by carboxymethylenebutenolidase: AL538_25210.
Protoanemonin => cis-Acetylacrylate. Protoanemonin + H2O <=> cis-Acetylacrylate (R05510, EC 3.1.1.45). Catalysed by carboxymethylenebutenolidase: AL538_25210.
2,3,5-Trichlorodienelactone => 2,3,5-Trichloromaleylacetate. 2,3,5-Trichlorodienelactone + H2O <=> 2,3,5-Trichloromaleylacetate (R09136, EC 3.1.1.45). Catalysed by carboxymethylenebutenolidase: AL538_25210.

Compounds on the reference map, across all species:
CO2; Succinate; Catechol; Phenol; Glycolate; Hydroquinone; 2-Hydroxymuconate semialdehyde; Benzene; 4-Chlorophenol; 2-Maleylacetate; 4-Chlorocatechol; Pentachlorophenol; 2,4-Dichlorophenol; Benzene-1,2,4-triol; 3,5-Dichlorocatechol; Tetrachlorohydroquinone; 2-Chloro-cis,cis-muconate; 3-Chloro-cis,cis-muconate; 2,4-Dichlorophenoxyacetate; 2,4-Dichloro-cis,cis-muconate; cis-1,2-Dihydrobenzene-1,2-diol; cis-4-Carboxymethylenebut-2-en-4-olide; 2-Chloro-2,5-dihydro-5-oxofuran-2-acetate; cis-2-Chloro-4-carboxymethylenebut-2-en-1,4-olide; trans-2-Chloro-4-carboxymethylenebut-2-en-1,4-olide; 3-Chlorocatechol; 6-Chlorobenzene-1,2,4-triol; 2-Chloromaleylacetate; 1,2,4-Trichlorobenzene; gamma-Pentachlorocyclohexene; 1,3,4,6-Tetrachloro-1,4-cyclohexadiene; 2,4,5-Trichloro-2,5-cyclohexadiene-1-ol; 2,5-Dichloro-2,5-cyclohexadiene-1,4-diol; 2,5-Dichlorohydroquinone; Chlorohydroquinone; 2,5-Dichlorophenol; cis,cis-4-Hydroxymuconic semialdehyde; Chloroacetic acid; beta-1,2,3,4,5,6-Hexachlorocyclohexane; delta-3,4,5,6-Tetrachlorocyclohexene; Chlorobenzene; Lindane; 4-Chlorophenoxyacetate; 5-Chloro-2-hydroxymuconic semialdehyde; Protoanemonin; cis-Acetylacrylate; 1,4-Dichlorobenzene; 3,6-Dichloro-cis-1,2-dihydroxycyclohexa-3,5-diene; 3,6-Dichlorocatechol; 2,5-Dichloro-cis,cis-muconate; 2,6-Dichlorophenol; 2,6-Dichlorohydroquinone; 2,4,6-Trichlorophenol; 2,3,6-Trichlorohydroquinone; 2,4,5-Trichlorophenoxyacetic acid; 2,4,5-Trichlorophenol; 5-Chloro-1,2,4-trihydroxybenzene; 2-Hydroxy-1,4-benzoquinone; 5,6-Dichloro-1,3-cyclohexadiene; 3,4,6-Trichlorocatechol; 3,4,6-Trichloro-cis-1,2-dihydroxycyclohexa-3,5-diene; 2,3,5-Trichloro-cis,cis-muconate; 2,5-Dichloro-carboxymethylenebut-2-en-4-olide; 2,5-Dichloro-4-oxohex-2-enedioate; 2-Chloro-3-oxoadipate; 3-Chloro-cis-1,2-dihydroxycyclohexa-3,5-diene; trans-4-Carboxymethylenebut-2-en-4-olide; 2,4-Dichloroaniline; 4-Chloroaniline; beta-2,3,4,5,6-Pentachlorocyclohexanol; beta-2,3,5,6-Tetrachloro-1,4-cyclohexanediol; 3-Chloro-2-hydroxymuconic semialdehyde; 1,2,3,4-Tetrachlorobenzene; cis-Chlorobenzene dihydrodiol; Tetrachlorocatechol; Tetrachloro-cis,cis-muconate; 2,3,5-Trichlorodienelactone; 2,3,5-Trichloromaleylacetate; 2,4-Dichloro-3-oxoadipate; Chloranil; 2,6-Dichloro-p-benzoquinone; 2,5-Dichloro-p-benzoquinone; 5-Chloro-2-hydroxy-p-benzoquinone

Related pathways:
Citrate cycle (TCA cycle); Benzoate degradation; Glyoxylate and dicarboxylate metabolism
